CTP biosynthesis via de novo pathway in Fasciola gigantica

Class: Pyrimidine metabolism. Proteins placed by automatic annotation (unreviewed entries).

Sub-pathway: CTP from UDP
Step 2 of 2: CTP synthase (glutamine hydrolyzing) (EC 6.3.4.2). Genes: FGIG_12695 (A0A504Z549)
  UTP + L-glutamine + ATP + H2O = CTP + L-glutamate + ADP + phosphate + 2 H(+) [RHEA:26426]
